Pathway: Tryptophan metabolism - Helicobacter gastrocanis
KEGG pathway hgs00380
Organism: Helicobacter gastrocanis (Prokaryotes > Bacteria > Campylobacterota > Helicobacter)
Genes are placed on KEGG's reference pathway by orthology. The organism may not use every step.
Only part of this genome's gene assignments is listed here.
Class: Metabolism > Amino acid metabolism

Reactions:
  3-Hydroxyanthranilate => Cinnavalininate. 2 3-Hydroxyanthranilate + 4 Oxygen <=> Cinnavalininate + 2 Superoxide + 2 Hydrogen peroxide + 2 H+ (R02670, EC 1.11.1.6). Catalysed by catalase: katA (NHP190003_11150).
  (Indol-3-yl)acetamide => Indole-3-acetate. (Indol-3-yl)acetamide + H2O <=> Indole-3-acetate + Ammonia (R03096, EC 3.5.1.4). Catalysed by amidase: amiE (NHP190003_02180).
  Acetoacetyl-CoA => Acetyl-CoA. 2 Acetyl-CoA <=> CoA + Acetoacetyl-CoA (R00238, EC 2.3.1.9). Catalysed by acetyl-CoA C-acetyltransferase: fadA (NHP190003_03520).
